Pathway: Ether lipid metabolism - Rhopalosiphum maidis (corn leaf aphid)
KEGG pathway rmd00565
Organism: Rhopalosiphum maidis (corn leaf aphid) (Eukaryotes > Animals > Insects > other Insecta)
Projected from a reference pathway through KEGG orthologs, so not all of it need apply to this organism.
Class: Metabolism > Lipid metabolism

[Reactions]
- O-1-Alk-1-enyl-2-acyl-sn-glycero-3-phosphoethanolamine => 1-(1-Alkenyl)-sn-glycero-3-phosphoethanolamine. O-1-Alk-1-enyl-2-acyl-sn-glycero-3-phosphoethanolamine + H2O <=> 1-(1-Alkenyl)-sn-glycero-3-phosphoethanolamine + Carboxylate (R07379, EC 3.1.1.4). Catalysed by secretory phospholipase A2: 113550922, GIIIspla2 (113551652), 113557098; phospholipase B1, membrane-associated: 113557050; calcium-independent phospholipase A2: iPLA2-VIA (113560473).
- O-1-Alk-1-enyl-2-acyl-sn-glycero-3-phosphoethanolamine <=> 1-Alkenyl-2-acylglycerol. O-1-Alk-1-enyl-2-acyl-sn-glycero-3-phosphoethanolamine + CMP <=> 1-Alkenyl-2-acylglycerol + CDP-ethanolamine (R07384, EC 2.7.8.1). Catalysed by ethanolaminephosphotransferase: 113548721; choline/ethanolamine phosphotransferase: bbc (113557302).
- 1-Alkyl-2-acetyl-sn-glycerol => 2-Acetyl-1-alkyl-sn-glycero-3-phosphocholine. CDP-choline + 1-Alkyl-2-acetyl-sn-glycerol <=> CMP + 2-Acetyl-1-alkyl-sn-glycero-3-phosphocholine (R04321, EC 2.7.8.2). Catalysed by choline/ethanolamine phosphotransferase: bbc.
- 2-Acetyl-1-alkyl-sn-glycero-3-phosphocholine => 1-Organyl-2-lyso-sn-glycero-3-phosphocholine. 2-Acetyl-1-alkyl-sn-glycero-3-phosphocholine + H2O <=> 1-Organyl-2-lyso-sn-glycero-3-phosphocholine + Acetate (R04452, EC 3.1.1.47). Catalysed by platelet-activating factor acetylhydrolase: 113553451, 113554499; platelet-activating factor acetylhydrolase IB subunit alpha: Lis-1 (113560559); platelet-activating factor acetylhydrolase IB subunit beta/gamma: 113548672, 113547966.
- 1-Organyl-2-lyso-sn-glycero-3-phosphocholine => 2-Acetyl-1-alkyl-sn-glycero-3-phosphocholine. Acetyl-CoA + 1-Organyl-2-lyso-sn-glycero-3-phosphocholine <=> CoA + 2-Acetyl-1-alkyl-sn-glycero-3-phosphocholine (R03437, EC 2.3.1.67). Catalysed by lysophosphatidylcholine acyltransferase / lyso-PAF acetyltransferase: LPCAT (113552822).
- 1-Organyl-2-lyso-sn-glycero-3-phosphocholine => 1-Radyl-2-acyl-sn-glycero-3-phosphocholine. Acyl-CoA + 1-Organyl-2-lyso-sn-glycero-3-phosphocholine <=> CoA + 1-Radyl-2-acyl-sn-glycero-3-phosphocholine (R03438, EC 2.3.1.23). Catalysed by lysophosphatidylcholine acyltransferase / lyso-PAF acetyltransferase: LPCAT.
- 1-Radyl-2-acyl-sn-glycero-3-phosphocholine => 1-Organyl-2-lyso-sn-glycero-3-phosphocholine. 1-Radyl-2-acyl-sn-glycero-3-phosphocholine + H2O <=> 1-Organyl-2-lyso-sn-glycero-3-phosphocholine + Carboxylate (R07387, EC 3.1.1.4). Catalysed by secretory phospholipase A2: 113550922, GIIIspla2, 113557098; phospholipase B1, membrane-associated: 113557050; calcium-independent phospholipase A2: iPLA2-VIA.
- 2-Acyl-1-alkyl-sn-glycero-3-phosphate => 1-Alkyl-2-acylglycerol. 2-Acyl-1-alkyl-sn-glycero-3-phosphate + H2O <=> 1-Alkyl-2-acylglycerol + Orthophosphate (R04162, EC 3.1.3.4). Catalysed by phospholipid phosphatase: 113556360, 113548240, 113560633.
- 1-Alkyl-2-acylglycerol => 1-Alkyl-2-acylglycerophosphoethanolamine. CDP-ethanolamine + 1-Alkyl-2-acylglycerol <=> CMP + 1-Alkyl-2-acylglycerophosphoethanolamine (R06364, EC 2.7.8.1). Catalysed by ethanolaminephosphotransferase: 113548721; choline/ethanolamine phosphotransferase: bbc.
- 1-Alkyl-2-acylglycerol => 1-Radyl-2-acyl-sn-glycero-3-phosphocholine. 1-Alkyl-2-acylglycerol + CDP-choline <=> 1-Radyl-2-acyl-sn-glycero-3-phosphocholine + CMP (R07389, EC 2.7.8.2). Catalysed by choline/ethanolamine phosphotransferase: bbc.
- Acylglycerone phosphate => O-Alkylglycerone phosphate. Acylglycerone phosphate + Long-chain alcohol <=> O-Alkylglycerone phosphate + Long-chain acid anion (R04311, EC 2.5.1.26). Catalysed by alkyldihydroxyacetonephosphate synthase: 113553328, 113555093.
